Isoprenoid biosynthesis in Suicoccus acidiformans ZY16052

Genome GCF_003546865.1 (Bacilli); 9 of 18 orthologous groups present.

- GpsA, Glycerol-3-phosphate dehydrogenase (COG0240; EC 1.1.1.94): CL176_RS11520 (WP_118991417.1, 342 aa)
  (1) sn-glycerol 3-phosphate + NAD(+) = dihydroxyacetone phosphate + NADH + H(+). (2) sn-glycerol 3-phosphate + NADP(+) = dihydroxyacetone phosphate + NADPH + H(+)
- DAK1, Dihydroxyacetone kinase (COG2376; EC 2.7.1.29;EC 2.7.1.121): CL176_RS01870 (WP_118989787.1, 327 aa), CL176_RS01875 (WP_118989788.1, 195 aa)
  dihydroxyacetone + ATP = dihydroxyacetone phosphate + ADP + H(+); dihydroxyacetone + phosphoenolpyruvate = dihydroxyacetone phosphate + pyruvate
- GldA, Glycerol dehydrogenase (COG0371; EC 1.1.1.6): CL176_RS10215 (WP_118991198.1, 358 aa)
  glycerol + NAD(+) = dihydroxyacetone + NADH + H(+)
- PksG, 3-hydroxy-3-methylglutaryl CoA synthase (COG3425; EC 2.3.3.10): CL176_RS08265 (WP_118990883.1, 391 aa)
  acetoacetyl-CoA + acetyl-CoA + H2O = (3S)-3-hydroxy-3-methylglutaryl-CoA + CoA + H(+)
- HMG1, Hydroxymethylglutaryl-CoA reductase (COG1257; EC 1.1.1.34): CL176_RS08270 (WP_118990884.1, 414 aa)
  (R)-mevalonate + 2 NADP(+) + CoA = (3S)-3-hydroxy-3-methylglutaryl-CoA + 2 NADPH + 2 H(+)
- ERG12, Mevalonate kinase (COG1577; EC 2.7.1.36): CL176_RS10795 (WP_118991282.1, 326 aa), CL176_RS10805 (WP_118991284.1, 382 aa)
  (R)-mevalonate + ATP = (R)-5-phosphomevalonate + ADP + H(+)
- MVD1, Mevalonate pyrophosphate decarboxylase (COG3407; EC 4.1.1.33): CL176_RS10800 (WP_118991283.1, 334 aa)
  (R)-5-diphosphomevalonate + ATP = isopentenyl diphosphate + ADP + CO2 + phosphate
- LldD, Isopentenyl-diphosphate delta-isomerase (COG1304; EC 5.3.3.2): CL176_RS10810 (WP_118991285.1, 361 aa)
  isopentenyl diphosphate = dimethylallyl diphosphate
- IspA, Geranylgeranyl pyrophosphate synthase (COG0142; EC 2.5.1.10): CL176_RS03610 (WP_118990104.1, 294 aa)
  isopentenyl diphosphate + (2E)-geranyl diphosphate = (2E,6E)-farnesyl diphosphate + diphosphate
Not found in this genome: GlpA (COG0578), ERG8 (COG3890), Idi (COG1443), Dxr (COG0743), IspD (COG1211), IspE (COG1947), IspF (COG0245), IspG (COG0821), IspH (COG0761)
